A KEGG organism pathway
Organism: Acidihalobacter ferrooxydans (Prokaryotes > Bacteria > other Gammaproteobacteria > Acidihalobacter)
Projected from a reference pathway through KEGG orthologs, so not all of it need apply to this organism.

Reaction sequence 1 (genes listed for only part of it)
1. Palmitoyl-CoA => trans-Hexadec-2-enoyl-CoA. Palmitoyl-CoA + FAD <=> trans-Hexadec-2-enoyl-CoA + FADH2 (R01279, EC 1.3.99.-). Catalysed by acyl-CoA dehydrogenase: fadE (BW247_03010).
2. trans-Hexadec-2-enoyl-CoA <=> (S)-3-Hydroxyhexadecanoyl-CoA. Reaction R04738. No gene is listed for this step.
3. (S)-3-Hydroxyhexadecanoyl-CoA <=> 3-Oxopalmitoyl-CoA. (S)-3-Hydroxyhexadecanoyl-CoA + NAD+ <=> 3-Oxopalmitoyl-CoA + NADH + H+ (R04737, EC 1.1.1.35). Catalysed by 3-hydroxyacyl-CoA dehydrogenase: BW247_03015.
4. 3-Oxopalmitoyl-CoA <=> Tetradecanoyl-CoA + Acetyl-CoA. Tetradecanoyl-CoA + Acetyl-CoA <=> CoA + 3-Oxopalmitoyl-CoA (R03991, EC 2.3.1.16). Catalysed by acetyl-CoA acyltransferase: BW247_03020.
5. Tetradecanoyl-CoA => trans-Tetradec-2-enoyl-CoA. Tetradecanoyl-CoA + FAD <=> trans-Tetradec-2-enoyl-CoA + FADH2 (R03990, EC 1.3.99.-). Catalysed by acyl-CoA dehydrogenase: fadE.
6. trans-Tetradec-2-enoyl-CoA <=> (S)-3-Hydroxytetradecanoyl-CoA. Reaction R04740. No gene is listed for this step.
7. (S)-3-Hydroxytetradecanoyl-CoA <=> 3-Oxotetradecanoyl-CoA. (S)-3-Hydroxytetradecanoyl-CoA + NAD+ <=> 3-Oxotetradecanoyl-CoA + NADH (R04739, EC 1.1.1.35). Catalysed by 3-hydroxyacyl-CoA dehydrogenase: BW247_03015.
8. 3-Oxotetradecanoyl-CoA <=> Lauroyl-CoA + Acetyl-CoA. Lauroyl-CoA + Acetyl-CoA <=> CoA + 3-Oxotetradecanoyl-CoA (R03858, EC 2.3.1.16). Catalysed by acetyl-CoA acyltransferase: BW247_03020.
9. Lauroyl-CoA => 2-trans-Dodecenoyl-CoA. Lauroyl-CoA + FAD <=> 2-trans-Dodecenoyl-CoA + FADH2 (R03857, EC 1.3.99.-). Catalysed by acyl-CoA dehydrogenase: fadE.
10. 2-trans-Dodecenoyl-CoA <=> (S)-3-Hydroxydodecanoyl-CoA. Reaction R04170. No gene is listed for this step.
11. (S)-3-Hydroxydodecanoyl-CoA <=> 3-Oxododecanoyl-CoA. (S)-3-Hydroxydodecanoyl-CoA + NAD+ <=> 3-Oxododecanoyl-CoA + NADH + H+ (R04741, EC 1.1.1.35). Catalysed by 3-hydroxyacyl-CoA dehydrogenase: BW247_03015.
12. 3-Oxododecanoyl-CoA <=> Decanoyl-CoA + Acetyl-CoA. Decanoyl-CoA + Acetyl-CoA <=> CoA + 3-Oxododecanoyl-CoA (R04742, EC 2.3.1.16). Catalysed by acetyl-CoA acyltransferase: BW247_03020.
13. Decanoyl-CoA => trans-Dec-2-enoyl-CoA. Decanoyl-CoA + FAD <=> trans-Dec-2-enoyl-CoA + FADH2 (R04754, EC 1.3.99.-). Catalysed by acyl-CoA dehydrogenase: fadE.
14. trans-Dec-2-enoyl-CoA <=> (S)-Hydroxydecanoyl-CoA. Reaction R04744. No gene is listed for this step.
15. (S)-Hydroxydecanoyl-CoA <=> 3-Oxodecanoyl-CoA. (S)-Hydroxydecanoyl-CoA + NAD+ <=> 3-Oxodecanoyl-CoA + NADH + H+ (R04743, EC 1.1.1.35). Catalysed by 3-hydroxyacyl-CoA dehydrogenase: BW247_03015.
16. 3-Oxodecanoyl-CoA <=> Octanoyl-CoA + Acetyl-CoA. Octanoyl-CoA + Acetyl-CoA <=> CoA + 3-Oxodecanoyl-CoA (R03778, EC 2.3.1.16). Catalysed by acetyl-CoA acyltransferase: BW247_03020.
17. Octanoyl-CoA => trans-Oct-2-enoyl-CoA. Octanoyl-CoA + FAD <=> trans-Oct-2-enoyl-CoA + FADH2 (R03777, EC 1.3.99.-). Catalysed by acyl-CoA dehydrogenase: fadE.
18. trans-Oct-2-enoyl-CoA <=> (S)-3-Hydroxyoctanoyl-CoA. Reaction R04746. No gene is listed for this step.
19. (S)-3-Hydroxyoctanoyl-CoA <=> 3-Oxooctanoyl-CoA. (S)-3-Hydroxyoctanoyl-CoA + NAD+ <=> 3-Oxooctanoyl-CoA + NADH + H+ (R04745, EC 1.1.1.35). Catalysed by 3-hydroxyacyl-CoA dehydrogenase: BW247_03015.
20. 3-Oxooctanoyl-CoA <=> Hexanoyl-CoA + Acetyl-CoA. Hexanoyl-CoA + Acetyl-CoA <=> CoA + 3-Oxooctanoyl-CoA (R04747, EC 2.3.1.16). Catalysed by acetyl-CoA acyltransferase: BW247_03020.
21. Hexanoyl-CoA => trans-Hex-2-enoyl-CoA. Hexanoyl-CoA + FAD <=> trans-Hex-2-enoyl-CoA + FADH2 (R04751, EC 1.3.99.-). Catalysed by acyl-CoA dehydrogenase: fadE.
22. trans-Hex-2-enoyl-CoA <=> (S)-Hydroxyhexanoyl-CoA. Reaction R04749. No gene is listed for this step.
23. (S)-Hydroxyhexanoyl-CoA <=> 3-Oxohexanoyl-CoA. (S)-Hydroxyhexanoyl-CoA + NAD+ <=> 3-Oxohexanoyl-CoA + NADH + H+ (R04748, EC 1.1.1.35). Catalysed by 3-hydroxyacyl-CoA dehydrogenase: BW247_03015.
24. 3-Oxohexanoyl-CoA <=> Butanoyl-CoA + Acetyl-CoA. Acetyl-CoA + Butanoyl-CoA <=> CoA + 3-Oxohexanoyl-CoA (R01177, EC 2.3.1.16). Catalysed by acetyl-CoA acyltransferase: BW247_03020.
25. Butanoyl-CoA => Crotonoyl-CoA. Butanoyl-CoA + FAD <=> FADH2 + Crotonoyl-CoA (R01175, EC 1.3.99.-). Catalysed by acyl-CoA dehydrogenase: fadE.
26. Crotonoyl-CoA <=> (S)-3-Hydroxybutanoyl-CoA. Reaction R03026. No gene is listed for this step.
27. (S)-3-Hydroxybutanoyl-CoA <=> Acetoacetyl-CoA. (S)-3-Hydroxybutanoyl-CoA + NAD+ <=> Acetoacetyl-CoA + NADH + H+ (R01975, EC 1.1.1.35). Catalysed by 3-hydroxyacyl-CoA dehydrogenase: BW247_03015.
28. Acetoacetyl-CoA <=> Acetyl-CoA. 2 Acetyl-CoA <=> CoA + Acetoacetyl-CoA (R00238, EC 2.3.1.16). Catalysed by acetyl-CoA acyltransferase: BW247_03020.

Further reactions
  Hexadecanoic acid <=> Palmitoyl-CoA. ATP + Hexadecanoic acid + CoA <=> AMP + Palmitoyl-CoA + Diphosphate (R01280, EC 6.2.1.3). Catalysed by long-chain-fatty-acid---CoA ligase: BW247_02795, BW247_03025.
  Primary alcohol <=> Aldehyde. Primary alcohol + NAD+ <=> Aldehyde + NADH + H+ (R00623, EC 1.1.1.1). Catalysed by S-(hydroxymethyl)glutathione dehydrogenase / alcohol dehydrogenase: BW247_08305.

The pathway described above: Fatty acid degradation - Acidihalobacter ferrooxydans
KEGG pathway afy00071
Class: Metabolism > Lipid metabolism

Modules complete in this genome
  beta-Oxidation, acyl-CoA synthesis (M00086)
